One subsystem of Path2Models BMID000000141403, a genome-scale metabolic model of Burkholderia ambifaria (strain MC40-6): 2 reactions and 13 genes.
The model assigns no subsystems; reactions are grouped by the KEGG pathway of their KEGG reaction, so a group may be only a fragment of its pathway. Arrows are two-way because the pipeline did not curate directions.

- 2 H2O + FAD + 4-Dedimethylamine-4-oxo-anhydro-7-Cl-tetracycline <-> H(+) + FADH2 + dioxygen + Cl(-) + 4-Dedimethylamino-4-oxo-anhydrotetracycline in the intracellular. 4-keto-anhydrotetracycline:FADH2 oxidoreductase (7-halogenating) (EC 1.14.14.-), encoded by BamMC406_5266.
- 2 H(+) + NADH(2-) + flavin mononucleotide <-> FMNH2 + NAD(+) in the intracellular. FMNH2:NAD+ oxidoreductase (EC 1.5.1.-, 1.5.1.29, 1.5.1.39, 1.5.1.41, 1.5.1.42), encoded by BamMC406_5096 or BamMC406_5804 or MetaCyc_GH38_5689_MONOMER or MetaCyc_GH38_3479_MONOMER or MetaCyc_GH38_3499_MONOMER or MetaCyc_GH38_3714_MONOMER or MetaCyc_GH38_4256_MONOMER or MetaCyc_GH38_4752_MONOMER or MetaCyc_GH38_5097_MONOMER or MetaCyc_GH38_5354_MONOMER or MetaCyc_GH38_5382_MONOMER or MetaCyc_GH38_75_MONOMER.

Subsystem: Biosynthesis of type II polyketide products